RNA processing > organelle machinery > RNA modification > C-to-U RNA editing > PPR-type RNA editing factor activities > RNA editing factor (MEF25)
Davidia involucrata, MapMan bin assignment (PLAZA 5.0)

Identifier: 16.11.3.3.4.30
Parent bin: RNA processing > organelle machinery > RNA modification > C-to-U RNA editing > PPR-type RNA editing factor activities

Genes assigned to this bin (1):
- Dinv12660
